Organism: Parvimonas micra. Proteins placed by automatic annotation (unreviewed entries).

Sub-pathway: isopentenyl diphosphate from 1-deoxy-D-xylulose 5-phosphate
Step 2 of 6: 2-C-methyl-D-erythritol 4-phosphate cytidylyltransferase (EC 2.7.7.60). Genes: ispD (NW74_04360, A0A0B4S1C0)
  2-C-methyl-D-erythritol 4-phosphate + CTP + H(+) = 4-CDP-2-C-methyl-D-erythritol + diphosphate [RHEA:13429]
Step 3 of 6: 4-(cytidine 5'-diphospho)-2-C-methyl-D-erythritol kinase (EC 2.7.1.148). Genes: ispE (NW74_06350, A0A0B4S361)
  4-CDP-2-C-methyl-D-erythritol + ATP = 4-CDP-2-C-methyl-D-erythritol 2-phosphate + ADP + H(+) [RHEA:18437]
Step 4 of 6: 2-C-methyl-D-erythritol 2,4-cyclodiphosphate synthase (EC 4.6.1.12). Genes: ispF (NW74_04355, A0A0B4S227)
  4-CDP-2-C-methyl-D-erythritol 2-phosphate = 2-C-methyl-D-erythritol 2,4-cyclic diphosphate + CMP [RHEA:23864]
Step 5 of 6: (E)-4-hydroxy-3-methylbut-2-enyl-diphosphate synthase (flavodoxin) (EC 1.17.7.3). Genes: ispG (NW74_04385, A0A0B4S1C5)
  (2E)-4-hydroxy-3-methylbut-2-enyl diphosphate + oxidized [flavodoxin] + H2O + 2 H(+) = 2-C-methyl-D-erythritol 2,4-cyclic diphosphate + reduced [flavodoxin] [RHEA:43604]
Step 6 of 6: 4-hydroxy-3-methylbut-2-enyl diphosphate reductase (EC 1.17.7.4). Genes: ispH (NW74_04450, A0A0B4S1K1)
  isopentenyl diphosphate + 2 oxidized [2Fe-2S]-[ferredoxin] + H2O = (2E)-4-hydroxy-3-methylbut-2-enyl diphosphate + 2 reduced [2Fe-2S]-[ferredoxin] + 2 H(+) [RHEA:24488]
  dimethylallyl diphosphate + 2 oxidized [2Fe-2S]-[ferredoxin] + H2O = (2E)-4-hydroxy-3-methylbut-2-enyl diphosphate + 2 reduced [2Fe-2S]-[ferredoxin] + 2 H(+) [RHEA:24825]

Pathway: isopentenyl diphosphate biosynthesis via DXP pathway (isoprenoid biosynthesis) in Parvimonas micra.
